Glycosaminoglycan biosynthesis - chondroitin sulfate / dermatan sulfate - Heterocephalus glaber (naked mole-rat)
KEGG pathway hgl00532
Organism: Heterocephalus glaber (naked mole-rat) (Eukaryotes > Animals > Mammals > Rodents)
Derived from the reference map by orthology, which does not show that the pathway is active here.
Class: Metabolism > Glycan biosynthesis and metabolism

Glycosaminoglycans (GAGs) are linear polysaccharide chains consisting of repeating disaccharide units and form proteglycans by covalently attaching to their core proteins. Chondroitin sulfate (CS) is a glycosaminoglycan with the disaccharide unit of beta-D-galactosamine (GalNAc) and beta-D-glucuronic acid (GlcA), and often modified with ester-linked sulfate at certain positions. Dermatan sulfate (DS) is a modified form of CS, in which a portion of D-glucuronate residues is epimerized to L-iduronates (IdoA). CS and DS are linked to serine residues in core proteins via a linkage tetrasaccharide formed by the transfer of xylose and three more residues. The assembly process of CS is initiated by transferring GalNAc residue to the linkage tetrasaccharide. The polymerization is catalyzed by bifunctional enzymes (chondroitin synthases) possessing both beta 1,3 glucuronosyltransferase and beta 1,4 N-acetylgalactosaminyltransferase activities. Chondroitin polymerization also requires the action of the chondroitin polymerizing factor. There are various O-sulfation patterns in CS and DS, where 4-O sulfation and 6-O sulfation of GalNAc and 2-O-sulfation of the uronic acids (GlcA / IdoA) are mainly found.

[Glycosaminoglycan biosynthesis, linkage tetrasaccharide (module M00057, complete in this genome)]
1. [Protein]-L-serine => (Xyl)1 (Ser)1. UDP-D-xylose + [Protein]-L-serine <=> UDP + G00154 (R05925, EC 2.4.2.26). Catalysed by protein xylosyltransferase: Xylt1 (101726675), Xylt2 (101703898).
2. (Xyl)1 (Ser)1 => (Gal)1 (Xyl)1 (Ser)1. UDP-D-galactose + G00154 <=> UDP + G00155 (R05926, EC 2.4.1.133). Catalysed by xylosylprotein 4-beta-galactosyltransferase: B4galt7 (101713013).
3. (Gal)1 (Xyl)1 (Ser)1 => (Gal)2 (Xyl)1 (Ser)1. UDP-D-galactose + G00155 <=> UDP + G00156 (R05927, EC 2.4.1.134). Catalysed by galactosylxylosylprotein 3-beta-galactosyltransferase: B3galt6 (101721217).
4. (Gal)2 (Xyl)1 (Ser)1 => (Gal)2 (GlcA)1 (Xyl)1 (Ser)1. UDP-D-glucuronate + G00156 <=> UDP + G00157 (R05928, EC 2.4.1.135). Catalysed by galactosylgalactosylxylosylprotein 3-beta-glucuronosyltransferase 3: B3gat3 (101717898).

[Glycosaminoglycan biosynthesis, chondroitin sulfate backbone (module M00058, complete in this genome)]
1. (Gal)2 (GlcA)1 (Xyl)1 (Ser)1 => (Gal)2 (GalNAc)1 (GlcA)1 (Xyl)1 (Ser)1. UDP-N-acetyl-D-galactosamine + G00157 <=> UDP + G00158 (R05929, EC 2.4.1.174). Catalysed by chondroitin sulfate N-acetylgalactosaminyltransferase 1/2: Csgalnact2 (101719048), Csgalnact1 (101700905).
2. (Gal)2 (GalNAc)1 (GlcA)1 (Xyl)1 (Ser)1 => (Gal)2 (GalNAc)1 (GlcA)2 (Xyl)1 (Ser)1. UDP-D-glucuronate + G00158 <=> UDP + G00159 (R05931, EC 2.4.1.226). Catalysed by chondroitin polymerizing factor: Chpf (101707555); chondroitin polymerizing factor 2: Chpf2 (101703677); chondroitin sulfate synthase: Chsy3 (101701741), Chsy1 (101700301).
3. (Gal)2 (GalNAc)1 (GlcA)2 (Xyl)1 (Ser)1 => (Gal)2 (GalNAc)2 (GlcA)2 (Xyl)1 (Ser)1. UDP-N-acetyl-D-galactosamine + G00159 <=> UDP + G00160 (R05932, EC 2.4.1.175). Catalysed by chondroitin polymerizing factor: Chpf; chondroitin sulfate synthase: Chsy3, Chsy1.

[Further reactions]
Chondroitin <=> Dermatan (R04104, EC 5.1.3.19). Catalysed by chondroitin-glucuronate 5-epimerase: Dse (101706845), Dsel (101708834).

[Other genes on the map]
Chst11 (101699086): carbohydrate sulfotransferase 11 [K01017; EC 2.8.2.5]
Chst12 (101700717): carbohydrate sulfotransferase 12 [K04742; EC 2.8.2.5]
Chst13 (101703999): carbohydrate sulfotransferase 13 [K07779; EC 2.8.2.5]
Chst3 (101724635): carbohydrate sulfotransferase 3 [K01020; EC 2.8.2.17]
Chst7 (101711186): carbohydrate sulfotransferase 7 [K04743; EC 2.8.2.17]
Chst15 (101726691): carbohydrate sulfotransferase 15 [K08106; EC 2.8.2.33]
Ust (101699506): uronyl 2-sulfotransferase [K03193; EC 2.8.2.-]
Chst14 (101712567): carbohydrate sulfotransferase 14 [K08105; EC 2.8.2.35]

[Compounds on the reference map, across all species]
3'-Phosphoadenylyl sulfate; Adenosine 3',5'-bisphosphate; Chondroitin; Dermatan; [Protein]-L-serine; (Xyl)1 (Ser)1; (Gal)1 (Xyl)1 (Ser)1; (Gal)2 (Xyl)1 (Ser)1; (Gal)2 (GlcA)1 (Xyl)1 (Ser)1; (Gal)2 (GalNAc)1 (GlcA)1 (Xyl)1 (Ser)1; (Gal)2 (GalNAc)1 (GlcA)2 (Xyl)1 (Ser)1; (Gal)2 (GalNAc)2 (GlcA)2 (Xyl)1 (Ser)1

[Modules complete in this genome]
Glycosaminoglycan biosynthesis, linkage tetrasaccharide (M00057)
Glycosaminoglycan biosynthesis, chondroitin sulfate backbone (M00058)

[Related pathways]
Glycosaminoglycan degradation
